Organism: Desulfatibacillum aliphaticivorans AK-1, genome GCF_000021905.1 (Thermodesulfobacteriota); 17 of 27 orthologous groups of one pathway present.

- FimT, Type IV pilus assembly protein FimT or FimU (COG4970): DALK_RS22655 (WP_015949125.1, 160 aa), DALK_RS26480 (WP_028316874.1, 175 aa)
- GspC, Type II secretion system/type IV pili GspC/PulC/PilP protein, contains PDZ domain (COG3031): DALK_RS26445 (WP_015949855.1, 286 aa)
- GspD, Type II/type III secretion systems/type IV pilus secretin GspD/PulD/PilQ/YscC/InvG/EscC/HrcC,GspD/ SctC family (COG1450): DALK_RS14235 (WP_015947520.1, 351 aa), DALK_RS26430 (WP_168161253.1, 703 aa)
- GspE, Type II secretion system/type IV pilus assembly ATPase GspE/PulE/PilB (COG2804): DALK_RS01590 (WP_012609449.1, 804 aa), DALK_RS04480 (WP_012610007.1, 582 aa), DALK_RS04930 (WP_012610098.1, 773 aa), DALK_RS24735 (WP_015949533.1, 570 aa), DALK_RS26425 (WP_015949851.1, 578 aa)
- GspF, Type II secretion system/type IV pilus membrane platform protein GspF/PulF/PilC (COG1459): DALK_RS09200 (WP_012610913.1, 403 aa), DALK_RS24740 (WP_015949534.1, 406 aa), DALK_RS26490 (WP_015949864.1, 408 aa)
- GspL, Type II secretion system/type IV pilus alignment protein GspL/PulL/PilM (COG4972): DALK_RS02505 (WP_012609624.1, 351 aa), DALK_RS24710 (WP_015949528.1, 745 aa)
- GspM, Type II secretion system/type IV pilus alignment protein GspM/PulM/PilN (COG3166): DALK_RS02510 (WP_012609625.1, 231 aa), DALK_RS26460 (WP_015949858.1, 485 aa)
- GspO, Type II secretion system/type IV prepilin peptidase GspO/PulO/PilD (COG1989): DALK_RS06430 (WP_012610384.1, 266 aa)
- GspO, Type II secretion system/type IV prepilin peptidase GspO/PulO/PilD (COG2165): DALK_RS24780 (WP_015949542.1, 165 aa), DALK_RS24790 (WP_015949544.1, 1159 aa), DALK_RS26470 (WP_015949860.1, 243 aa), DALK_RS26475 (WP_015949861.1, 137 aa), DALK_RS26485 (WP_015949863.1, 148 aa), DALK_RS30480 (WP_015949536.1, 135 aa)
- ComE, Type II secretion system/DNA uptake membrane channel ComE/HofQ (COG4796): DALK_RS02525 (WP_012609628.1, 844 aa), DALK_RS24725 (WP_015949531.1, 566 aa)
- PilO, Type II secretion system/type IV pilus alignment protein PilO (COG3167): DALK_RS02515 (WP_012609626.1, 215 aa)
- PilE, Type IV pilus minor pilin/pseudopilin PilE (COG4968): DALK_RS30505 (WP_012610508.1, 127 aa), DALK_RS30515 (WP_015947864.1, 125 aa)
- PilF, Type IV pilus assembly pilotin PilF, contains TPR repeats (COG3063): DALK_RS02055 (WP_012609541.1, 610 aa), DALK_RS02225 (WP_012609572.1, 515 aa), DALK_RS08345 (WP_012610746.1, 609 aa), DALK_RS09120 (WP_012610897.1, 687 aa), DALK_RS11070 (WP_015946900.1, 609 aa), DALK_RS11500 (WP_136360607.1, 770 aa), DALK_RS13575 (WP_015947392.1, 220 aa), DALK_RS14200 (WP_015947513.1, 256 aa), DALK_RS14965 (WP_015947659.1, 392 aa), DALK_RS17935 (WP_168161207.1, 645 aa), DALK_RS25100 (WP_015949601.1, 762 aa), DALK_RS27770 (WP_012610766.1, 469 aa), DALK_RS28605 (WP_168161228.1, 265 aa)
- PilT, Type IV pilus retraction ATPase PilT/PilU (COG2805): DALK_RS17025 (WP_015948049.1, 389 aa), DALK_RS17030 (WP_015948050.1, 360 aa), DALK_RS18610 (WP_015948357.1, 366 aa), DALK_RS18615 (WP_015948358.1, 350 aa)
- PilV, Type IV pilus minor pilin/pseudopilin PilV (COG4967): DALK_RS22665 (WP_028316310.1, 140 aa)
- PilW, Type IV pilus minor pilin/pseudopilin PilW (COG4966): DALK_RS22660 (WP_015949126.1, 243 aa)
- PilY1, Type IV pilus tip-associated adhesin PilY1 (COG3419): DALK_RS22675 (WP_015949129.1, 1952 aa)
Not found in this genome: EpsS (COG6003), GspN (COG6001), GspS (COG6002), PulJ (COG4795), FimV (COG3170), PilA (COG4969), PilJ (COG6004), PilX (COG4726), PilX2 (COG6006), PilY2 (COG6005)

Pathway or system: Type II secretion/Type IV pili.
